L-cysteine biosynthesis in Photobacterium ganghwense

Class: Amino-acid biosynthesis. Proteins placed by automatic annotation (unreviewed entries).

Sub-pathway: L-cysteine from L-serine
Step 1 of 2: serine O-acetyltransferase (EC 2.3.1.30). Genes: cysE (ABT57_20895, A0A0J1H1J5)
  L-serine + acetyl-CoA = O-acetyl-L-serine + CoA [RHEA:24560]
Step 2 of 2: cysteine synthase (EC 2.5.1.47). Genes: ABT57_03865 (A0A0J1HHE0)
  O-acetyl-L-serine + hydrogen sulfide = L-cysteine + acetate [RHEA:14829]
